LPS lipid A biosynthesis in Pseudidiomarina donghaiensis

Class: Bacterial outer membrane biogenesis. Proteins placed by automatic annotation (unreviewed entries).

Member: glucosamine-1-phosphate N-acetyltransferase (EC 2.3.1.157); UDP-N-acetylglucosamine diphosphorylase (EC 2.7.7.23). Genes: glmU (CWE24_07780, A0A432XGN4)
  alpha-D-glucosamine 1-phosphate + acetyl-CoA = N-acetyl-alpha-D-glucosamine 1-phosphate + CoA + H(+) [RHEA:13725]
  N-acetyl-alpha-D-glucosamine 1-phosphate + UTP + H(+) = UDP-N-acetyl-alpha-D-glucosamine + diphosphate [RHEA:13509]
Member: UDP-3-O-(3-hydroxymyristoyl)glucosamine N-acyltransferase (EC 2.3.1.191). Genes: lpxD (CWE24_04600, A0A432XM45)
  a UDP-3-O-[(3R)-3-hydroxyacyl]-alpha-D-glucosamine + a (3R)-hydroxyacyl-[ACP] = a UDP-2-N,3-O-bis[(3R)-3-hydroxyacyl]-alpha-D-glucosamine + holo-[ACP] + H(+) [RHEA:53836]
Member: lipid-A-disaccharide synthase (EC 2.4.1.182). Genes: lpxB (CWE24_04615, A0A432XM43)
  a lipid X + a UDP-2-N,3-O-bis[(3R)-3-hydroxyacyl]-alpha-D-glucosamine = a lipid A disaccharide + UDP + H(+) [RHEA:67828]
